A KEGG organism pathway
Organism: Agelaius tricolor (tricolored blackbird) (Eukaryotes > Animals > Birds > Passeriformes)
Genes are placed on KEGG's reference pathway by orthology. The organism may not use every step.
Only part of this genome's gene assignments is listed here.

## Interactions and regulation (reference wiring, genes placed by orthology)
- Key: -> activation, -| inhibition, => induced expression, =| repressed expression, --- binding, -+- dissociation, ..> indirect effect, -/- lost interaction, ... state change.
- INS -> IGF1R
- IGF1 -> IGF1R
- Progesterone is linked to PGR, AR and AURKA (relation type not given)
- AURKA -> CPEB3 group (CPEB3, CPEB1, CPEB4, CPEB2) (phosphorylation)
- PLK1 -> CPEB3 group (phosphorylation)
- MOS -> MAP2K1 (phosphorylation)
- MAP2K1 -> MAPK1 (phosphorylation)
- MAPK1 -> RPS6KA3 group (RPS6KA3, RPS6KA2, RPS6KA6, RPS6KA1) (phosphorylation)
- RPS6KA3 group -> BUB1 (phosphorylation)
- BUB1 -> MAD2L1/MAD1L1/MAD2L2
- BUB1 ..> SGO1
- MAD2L1/MAD1L1/MAD2L2 -| ANAPC1 group (ANAPC1, ANAPC2, CDC27, ANAPC4, ANAPC5, CDC16, ANAPC7, CDC23, ANAPC10, ANAPC11, CDC26, ANAPC13, ANAPC15, ANAPC16) (phosphorylation)
- SGO1 --- the complex of PPP2R5D group (PPP2R5D, PPP2R5E, PPP2R5A, PPP2R5C) + PPP2R1A/PPP2CB/PPP2CA
- CALM1 group (CALM1, CALM2, CALML4, 139588601 [CALM]) -> PPP3CA group (PPP3CA, PPP3CB, PPP3CC, PPP3R1); CAMK2B group (CAMK2B, CAMK2D, CAMK2G, CAMK2A)
- PPP3CA group -> the complex of ANAPC1 group + CDC20 (dephosphorylation)
- the complex of ANAPC1 group + CDC20 -| PTTG1 (ubiquitination)
- the complex of RBX1/CUL1/SKP1 + FBXW11/BTRC -| FBXO5
- FBXO5 -| CDC20
- the complex of CCNE2/CCNE1 + CDK2 -| ANAPC1 group (phosphorylation)
- the complex of ANAPC1 group + CDC20 -| CCNB2 (ubiquitination)
- the complex of CDK1 + CCNB2 -> SLK; CPEB3 group (phosphorylation)
- SLK -> PLK1 (phosphorylation)
- the complex of ANAPC1 group + CDC20 -| CCNB2; PTTG1 (ubiquitination)

## Genes
- CDK1 (139595460): cyclin-dependent kinase 1 [K02087; EC 2.7.11.22, 2.7.11.23]
- BUB1 (139602518): checkpoint serine/threonine-protein kinase [K02178; EC 2.7.11.1]
- 139588601: calmodulin [K02183]
- CALM1 (139589842): calmodulin [K02183]
- CALM2 (139590363): calmodulin [K02183]
- CALML4 (139596696): calmodulin [K02183]
- CDK2 (139586819): cyclin-dependent kinase 2 isoform X1 [K02206; EC 2.7.11.22]
- MAD2L1 (139602484): mitotic spindle assembly checkpoint protein MAD2 [K02537]
- CPEB3 (139595634): cytoplasmic polyadenylation element-binding protein [K02602]
- CPEB1 (139597030): cytoplasmic polyadenylation element-binding protein [K02602]
- CPEB4 (139597833): cytoplasmic polyadenylation element-binding protein [K02602]
- CPEB2 (139599815): cytoplasmic polyadenylation element-binding protein [K02602]
- SKP1 (139597664): S-phase kinase-associated protein 1 [K03094]
- CUL1 (139591270): cullin 1 [K03347]
- ANAPC1 (139602744): anaphase-promoting complex subunit 1 [K03348]
- ANAPC2 (139603175): anaphase-promoting complex subunit 2 [K03349]
- CDC27 (139601796): anaphase-promoting complex subunit 3 [K03350]
- ANAPC4 (139592542): anaphase-promoting complex subunit 4 [K03351]
- ANAPC5 (139598547): anaphase-promoting complex subunit 5 [K03352]
- CDC16 (139591728): anaphase-promoting complex subunit 6 [K03353]
- ANAPC7 (139598534): anaphase-promoting complex subunit 7 [K03354]
- CDC23 (139597892): anaphase-promoting complex subunit 8 [K03355]
- ANAPC10 (139592103): anaphase-promoting complex subunit 10 [K03357]
- ANAPC11 (139601966): anaphase-promoting complex subunit 11 [K03358]
- CDC26 (139603134): anaphase-promoting complex subunit 12 [K03359]
- FBXW11 (139597549): F-box and WD-40 domain protein 1/11 [K03362]
- BTRC (139599281): F-box and WD-40 domain protein 1/11 [K03362]
- CDC20 (139594413): cell division cycle 20, cofactor of APC complex [K03363]
- PPP2R1A (139586083): serine/threonine-protein phosphatase 2A regulatory subunit A [K03456]
- RBX1 (139588058): E3 ubiquitin-protein ligase RBX1 [K03868; EC 2.3.2.32]
- PRKACB (139594385): protein kinase A [K04345; EC 2.7.11.11]
- PPP3CA (139592257): serine/threonine-protein phosphatase 2B catalytic subunit [K04348; EC 3.1.3.16]
- PPP3CB (139595551): serine/threonine-protein phosphatase 2B catalytic subunit [K04348; EC 3.1.3.16]
- PPP3CC (139603779): serine/threonine-protein phosphatase 2B catalytic subunit [K04348; EC 3.1.3.16]
- MOS (139586362): proto-oncogene serine/threonine-protein kinase mos [K04367; EC 2.7.11.1]
- MAP2K1 (139596713): dual specificity mitogen-activated protein kinase kinase 1 [K04368; EC 2.7.12.2]
- MAPK1 (139598700): mitogen-activated protein kinase 1 [K04371; EC 2.7.11.24]
- RPS6KA3 (139591625): ribosomal protein S6 kinase alpha-1/2/3/6 [K04373; EC 2.7.11.1]
- RPS6KA2 (139591753): ribosomal protein S6 kinase alpha-1/2/3/6 [K04373; EC 2.7.11.1]
- RPS6KA6 (139597164): ribosomal protein S6 kinase alpha-1/2/3/6 [K04373; EC 2.7.11.1]
- RPS6KA1 (139602903): ribosomal protein S6 kinase alpha-1/2/3/6 [K04373; EC 2.7.11.1]
- PPP2CB (139592006): serine/threonine-protein phosphatase 2A catalytic subunit [K04382; EC 3.1.3.16]
- PPP2CA (139597663): serine/threonine-protein phosphatase 2A catalytic subunit [K04382; EC 3.1.3.16]
- MAPK11 (139588431): mitogen-activated protein kinase 11 [K04441; EC 2.7.11.24]
- MAPK12 (139588433): mitogen-activated protein kinase 12 isoform X1 [K04441; EC 2.7.11.24]
- MAPK13 (139601429): mitogen-activated protein kinase 13 [K04441; EC 2.7.11.24]
- MAPK14 (139601430): mitogen-activated protein kinase 14 isoform X1 [K04441; EC 2.7.11.24]
- CAMK2B (139585213): calcium/calmodulin-dependent protein kinase (CaM kinase) II [K04515; EC 2.7.11.17]
- CAMK2D (139591964): calcium/calmodulin-dependent protein kinase (CaM kinase) II [K04515; EC 2.7.11.17]
- CAMK2G (139595542): calcium/calmodulin-dependent protein kinase (CaM kinase) II [K04515; EC 2.7.11.17]
- CAMK2A (139597729): calcium/calmodulin-dependent protein kinase (CaM kinase) II [K04515; EC 2.7.11.17]
- INS (139590705): insulin [K04526]
- ITPR1 (139595734): inositol 1,4,5-trisphosphate-gated calcium channel ITPR1 isoform X1 [K04958]
- ITPR2 (139587879): inositol 1,4,5-trisphosphate-gated calcium channel ITPR2 isoform X1 [K04959]
- ITPR3 (139601123): inositol 1,4,5-trisphosphate-gated calcium channel ITPR3 isoform X1 [K04960]
- IGF1R (139596755): insulin-like growth factor 1 receptor [K05087; EC 2.7.10.1]
- IGF1 (139587791): insulin-like growth factor 1 isoform X1 [K05459]
- PLCZ1 (139587679): phosphatidylinositol phospholipase C, zeta [K05861; EC 3.1.4.11]
- PPP3R1 (139589099): serine/threonine-protein phosphatase 2B regulatory subunit [K06268]
- PPP1CB (139590370): serine/threonine-protein phosphatase PP1-beta catalytic subunit [K06269; EC 3.1.3.16]
- PPP1CA (139590541): serine/threonine-protein phosphatase PP1-alpha catalytic subunit [K06269; EC 3.1.3.16]
- PPP1CC (139598578): serine/threonine-protein phosphatase PP1-gamma catalytic subunit [K06269; EC 3.1.3.16]
- CCNE2 (139587343): G1/S-specific cyclin-E2 isoform X1 [K06626]
- CCNE1 (139596228): G1/S-specific cyclin-E1 isoform X1 [K06626]
- YWHAE (139599986): 14-3-3 protein epsilon [K06630]
- PLK1 (139598348): polo-like kinase 1 [K06631; EC 2.7.11.21]
- PTTG1 (139597637): securin [K06635]
- SMC1A (139586669): structural maintenance of chromosome 1 [K06636]
- SMC1B (139587746): structural maintenance of chromosome 1 [K06636]
- SMC3 (139599084): (RefSeq) structural maintenance of chromosomes protein 3 [K06669]
- MAD1L1 (139598060): mitotic spindle assembly checkpoint protein MAD1 [K06679]
- ADCY1 (139591315): adenylate cyclase 1 [K08041; EC 4.6.1.1]
- ADCY2 (139603710): adenylate cyclase 2 [K08042; EC 4.6.1.1]
- ADCY3 (139586705): adenylate cyclase 3 [K08043; EC 4.6.1.1]
- ADCY5 (139593854): adenylate cyclase 5 [K08045; EC 4.6.1.1]
- ADCY6 (139604791): adenylate cyclase 6 [K08046; EC 4.6.1.1]
- ADCY7 (139596263): adenylate cyclase 7 [K08047; EC 4.6.1.1]
- ADCY8 (139587460): adenylate cyclase 8 [K08048; EC 4.6.1.1]
- ADCY9 (139598263): adenylate cyclase 9 [K08049; EC 4.6.1.1]
- PGR (139593354): progesterone receptor [K08556]
- AR (139597206): androgen receptor [K08557]
- SLK (139599242): STE20-like kinase [K08836; EC 2.7.11.1]
- FBXO5 (139593830): F-box protein 5 [K10292]
- AURKA (139599592): aurora kinase A [K11481; EC 2.7.11.1]
- SGO1 (139591120): shugoshin-like 1 [K11580]
- PPP2R5D (139586529): serine/threonine-protein phosphatase 2A regulatory subunit B' [K11584]
- PPP2R5E (139589692): serine/threonine-protein phosphatase 2A regulatory subunit B' [K11584]
- PPP2R5A (139589748): serine/threonine-protein phosphatase 2A regulatory subunit B' [K11584]
- PPP2R5C (139589765): serine/threonine-protein phosphatase 2A regulatory subunit B' [K11584]
- ANAPC13 (139594833): anaphase-promoting complex subunit 13 [K12456]
- 139585986: cohesin complex subunit SA-3 [K13055]
- MAD2L2 (139600822): mitotic spindle assembly checkpoint protein MAD2B [K13728]
- YWHAZ (139587307): 14-3-3 protein beta/theta/zeta [K16197]
- YWHAQ (139596595): 14-3-3 protein beta/theta/zeta [K16197]
- YWHAB (139599650): 14-3-3 protein beta/theta/zeta [K16197]
- YWHAH (139598790): 14-3-3 protein gamma/eta [K16198]
- YWHAG (139600126): 14-3-3 protein gamma/eta [K16198]
- CCNB2 (139596917): G2/mitotic-specific cyclin-B2 [K21770]
- ANAPC15 (139593025): anaphase-promoting complex subunit 15 [K25228]
- ANAPC16 (139595384): anaphase-promoting complex subunit 16 [K25229]

Name of this pathway: Oocyte meiosis - Agelaius tricolor (tricolored blackbird)
KEGG pathway atrc04114
Class: Cellular Processes > Cell growth and death
